# Protein homeostasis > proteolysis > cysteine-type peptidase activities > C26-class gamma-glutamyl peptidase

Organism: Daucus carota
Source: MapMan bin assignment (PLAZA 5.0)

Genes assigned to this bin (3):
- DCAR_001852
- DCAR_017930
- DCAR_021902

Identifier: 19.4.1.5
Parent bin: Protein homeostasis > proteolysis > cysteine-type peptidase activities
